Fatty acids biosynthesis in Thiobacillus denitrificans ATCC 25259

Genome GCF_000012745.1 (Betaproteobacteria); 12 of 15 orthologous groups present.

- AccA, Acetyl-CoA carboxylase alpha subunit (COG0825; EC 6.4.1.2): TBD_RS02970 (WP_011311100.1, 322 aa)
  hydrogencarbonate + acetyl-CoA + ATP = malonyl-CoA + ADP + phosphate + H(+)
- AccB, Biotin carboxyl carrier protein (COG0511): TBD_RS00920 (WP_011310695.1, 149 aa), TBD_RS07780 (WP_011312068.1, 615 aa)
- AccC, Biotin carboxylase (COG0439; EC 6.3.4.14): TBD_RS00915 (WP_011310694.1, 449 aa), TBD_RS07775 (WP_011312067.1, 472 aa)
  N(6)-biotinyl-L-lysyl-[protein] + hydrogencarbonate + ATP = N(6)-carboxybiotinyl-L-lysyl-[protein] + ADP + phosphate + H(+)
- AccD, Acetyl-CoA carboxylase beta subunit (COG0777; EC 6.4.1.2): TBD_RS09590 (WP_011312424.1, 288 aa)
  hydrogencarbonate + acetyl-CoA + ATP = malonyl-CoA + ADP + phosphate + H(+)
- FabD, Malonyl CoA-acyl carrier protein transacylase (COG0331; EC 2.3.1.39): TBD_RS07750 (WP_041432552.1, 306 aa)
  holo-[ACP] + malonyl-CoA = malonyl-[ACP] + CoA
- FabH, 3-oxoacyl-[acyl-carrier-protein] synthase III (COG0332; EC 2.3.1.41;EC 2.3.1.180): TBD_RS07755 (WP_011312063.1, 319 aa)
  a fatty acyl-[ACP] + malonyl-[ACP] + H(+) = a 3-oxoacyl-[ACP] + holo-[ACP] + CO2; malonyl-[ACP] + acetyl-CoA + H(+) = 3-oxobutanoyl-[ACP] + CO2 + CoA
- FabG, 3-oxoacyl-[acyl-carrier-protein] reductase (COG1028; EC 1.1.1.100): TBD_RS04680 (WP_011311436.1, 260 aa), TBD_RS07330 (WP_011311981.1, 234 aa), TBD_RS07745 (WP_011312061.1, 256 aa), TBD_RS08500 (WP_011312211.1, 247 aa), TBD_RS09460 (WP_041432652.1, 238 aa), TBD_RS13535 (WP_011313213.1, 246 aa), TBD_RS13820 (WP_011313268.1, 239 aa)
  a (3R)-hydroxyacyl-[ACP] + NADP(+) = a 3-oxoacyl-[ACP] + NADPH + H(+)
- FabA, 3-hydroxymyristoyl/3-hydroxydecanoyl-[acyl carrier protein] dehydratase (COG0764; EC 4.2.1.59): TBD_RS04040 (WP_041432336.1, 147 aa), TBD_RS15050 (WP_011313259.1, 105 aa)
  a (3R)-hydroxyacyl-[ACP] = a (2E)-enoyl-[ACP] + H2O
- FabI, Enoyl-[acyl-carrier-protein] reductase (COG0623; EC 1.3.1.9): TBD_RS08360 (WP_041432584.1, 260 aa)
  a 2,3-saturated acyl-[ACP] + NAD(+) = a (2E)-enoyl-[ACP] + NADH + H(+)
- FabB, 3-oxoacyl-[acyl-carrier-protein] synthase (COG0304; EC 2.3.1.41): TBD_RS07735 (WP_011312059.1, 410 aa), TBD_RS13805 (WP_041432804.1, 398 aa)
  a fatty acyl-[ACP] + malonyl-[ACP] + H(+) = a 3-oxoacyl-[ACP] + holo-[ACP] + CO2
- CaiD, Enoyl-CoA hydratase/carnithine racemase (COG1024; EC 4.2.1.17;EC 4.2.1.149): TBD_RS13410 (WP_011313184.1, 300 aa)
  (1) a 4-saturated-(3S)-3-hydroxyacyl-CoA = a (3E)-enoyl-CoA + H2O. (2) a (3S)-3-hydroxyacyl-CoA = a (2E)-enoyl-CoA + H2O; (R)-carnitinyl-CoA = crotonobetainyl-CoA + H2O
- AcpP, Acyl carrier protein (COG0236): TBD_RS07740 (WP_011312060.1, 77 aa), TBD_RS13760 (WP_011313256.1, 89 aa)
Not found in this genome: PaaJ (COG0183), FadB (COG1250), CaiA (COG1960)
